Organism: Idiomarina seosinensis. Proteins placed by automatic annotation (unreviewed entries).

Sub-pathway: pyridoxal 5'-phosphate from pyridoxine 5'-phosphate
Step 1 of 1: pyridoxal 5'-phosphate synthase (EC 1.4.3.5). Genes: pdxH (CWI81_10805, A0A432ZDJ9)
  pyridoxine 5'-phosphate + O2 = pyridoxal 5'-phosphate + H2O2 [RHEA:15149]
  pyridoxamine 5'-phosphate + O2 + H2O = pyridoxal 5'-phosphate + H2O2 + NH4(+) [RHEA:15817]

Pathway: pyridoxal 5'-phosphate salvage (cofactor metabolism) in Idiomarina seosinensis.
